AGORA2 Micrococcus luteus RIT304: Glycerophospholipid metabolism
Organism: Micrococcus luteus RIT304
83 reactions and 16 genes.
Reactions are grouped by the subsystem they have in other AGORA2 strains.

1. 1-tetradecanoyl-sn-glycerol 3-phosphate O-acyltransferase (n-C12:0) (AGPAT120), EC 2.3.1.51
   1-acyl-sn-glycerol 3-phosphate(2-) + Dodecanoyl-ACP (n-C12:0ACP) -> acyl carrier protein + 1,2-didodecanoyl-sn-glycerol 3-phosphate  (cytoplasm)
   Genes: Micrococcus_luteus_RIT304__.RAST.CDS.135 or Micrococcus_luteus_RIT304__.RAST.CDS.1088 or Micrococcus_luteus_RIT304__.RAST.CDS.857

2. 2-methylbutanoyl-CoA[acyl-carrier-protein] transferase (2MBCOATA), EC 2.3.1.180
   2-methylbutanoyl-CoA(4-) + acyl carrier protein <-> 2-methylbutanoyl-ACP,2-methylbutyryl-ACP + CoA  (cytoplasm)
   Genes: Micrococcus_luteus_RIT304__.RAST.CDS.1785

3. 14-methyl-hexa-decanoyl-ACP[acyl-carrier-protein] transferase (AIHPDCOATA), EC 2.3.1.180
   14-methyl-hexa-decanoyl-ACP + CoA <-> acyl carrier protein + fa12coa,Anteiso-C17:0 CoA Anteisoheptadecanoyl-CoA  (cytoplasm)
   Genes: Micrococcus_luteus_RIT304__.RAST.CDS.1785

4. 12-methyl-tetra-decanoyl-ACP[acyl-carrier-protein] transferase (AIPDCOATA), EC 2.3.1.180
   12-methyl-tetra-decanoyl-ACP + CoA <-> acyl carrier protein + fa4coa,Anteiso-C15:0 CoA Anteisopentadecanoyl-CoA  (cytoplasm)
   Genes: Micrococcus_luteus_RIT304__.RAST.CDS.1785

5. 2-methylpropionyl-CoA[acyl-carrier-protein] transferase (IBCOATA), EC 2.3.1.180
   acyl carrier protein + isobutyryl-CoA(4-) <-> 2-methylpropionyl-ACP,isobutyryl-ACP + CoA  (cytoplasm)
   Genes: Micrococcus_luteus_RIT304__.RAST.CDS.1785

6. 14-methyl-pentadecanoyl-ACP[acyl-carrier-protein] transferase (IHDCOATA), EC 2.3.1.180
   14-methyl-pentadecanoyl-ACP + CoA <-> acyl carrier protein + fa6coa,Iso-C16:0 CoA Isohexadecanoyl-CoA  (cytoplasm)
   Genes: Micrococcus_luteus_RIT304__.RAST.CDS.1785

7. 15-methyl-hexa-decanoyl-ACP[acyl-carrier-protein] transferase (IHPDCOATA), EC 2.3.1.180
   15-methyl-hexa-decanoyl-ACP + CoA <-> acyl carrier protein + fa11coa, Iso-C17:0 CoA Isoheptadecanoyl-CoA  (cytoplasm)
   Genes: Micrococcus_luteus_RIT304__.RAST.CDS.1785

8. 13-methyl-tetra-decanoyl-ACP[acyl-carrier-protein] transferase (IPDCOATA), EC 2.3.1.180
   13-methyl-tetra-decanoyl-ACP + CoA <-> acyl carrier protein + fa3coa,Iso-C15:0 CoA Isopentadecanoyl-CoA  (cytoplasm)
   Genes: Micrococcus_luteus_RIT304__.RAST.CDS.1785

9. 12-methyl-tridecanoyl-ACP[acyl-carrier-protein] transferase (ITDCOATA), EC 2.3.1.180
   12-methyl-tridecanoyl-ACP + CoA <-> acyl carrier protein + fa1coa,Iso-C14:0 CoA Isotetradecanoyl-CoA  (cytoplasm)
   Genes: Micrococcus_luteus_RIT304__.RAST.CDS.1785

10. 3-methylbutanoyl-CoA[acyl-carrier-protein] transferase (IVCOATA), EC 2.3.1.180
   acyl carrier protein + Isovaleryl-CoA <-> 3-methylbutanoyl-ACP,isovaleryl-ACP + CoA  (cytoplasm)
   Genes: Micrococcus_luteus_RIT304__.RAST.CDS.1785

11. hexadecanoyl-ACP[acyl-carrier-protein] transferase (PMTCOATA), EC 2.3.1.180
   CoA + Palmitoyl-ACP (n-C16:0ACP) <-> acyl carrier protein + Palmitoyl-CoA (n-C16:0CoA)  (cytoplasm)
   Genes: Micrococcus_luteus_RIT304__.RAST.CDS.1785

12. stearyl-ACP[acyl-carrier-protein] transferase (STCOATA), EC 2.3.1.180
   CoA + Octadecanoyl-ACP (n-C18:0ACP) <-> acyl carrier protein + Stearoyl-CoA (n-C18:0CoA)  (cytoplasm)
   Genes: Micrococcus_luteus_RIT304__.RAST.CDS.1785

13. tetradecanoyl-ACP[acyl-carrier-protein] transferase (TDCOATA), EC 2.3.1.180
   CoA + Myristoyl-ACP (n-C14:0ACP) <-> acyl carrier protein + Tetradecanoyl-CoA (n-C14:0CoA)  (cytoplasm)
   Genes: Micrococcus_luteus_RIT304__.RAST.CDS.1785

14. myristoyl-1-acylglycerol-3-phosphate O-acyltransferase (ACOAAGPAT140), EC 2.3.1.51
   1-tetradecanoyl-sn-glycerol 3-phosphate + Tetradecanoyl-CoA (n-C14:0CoA) -> CoA + 1,2-ditetradecanoyl-sn-glycerol 3-phosphate  (cytoplasm)
   Genes: Micrococcus_luteus_RIT304__.RAST.CDS.135 or Micrococcus_luteus_RIT304__.RAST.CDS.857 or Micrococcus_luteus_RIT304__.RAST.CDS.1088

15. CDP-diacylglycerol synthetase (n-C14:0) (DASYN140), EC 2.7.7.41
   CTP + H+ + 1,2-ditetradecanoyl-sn-glycerol 3-phosphate -> CDP-1,2-ditetradecanoylglycerol + Diphosphate  (cytoplasm)
   Genes: Micrococcus_luteus_RIT304__.RAST.CDS.993

16. Phosphatidylglycerol synthase (n-C14:0) (PGSA140), EC 2.7.8.5
   CDP-1,2-ditetradecanoylglycerol + Glycerol 3-phosphate -> CMP + H+ + Phosphatidylglycerophosphate (ditetradecanoyl, n-C14:0)  (cytoplasm)
   Genes: Micrococcus_luteus_RIT304__.RAST.CDS.1480 or Micrococcus_luteus_RIT304__.RAST.CDS.657 or Micrococcus_luteus_RIT304__.RAST.CDS.2063

17. stearoyl-1-acylglycerol-3-phosphate O-acyltransferase (ACOAAGPAT180), EC 2.3.1.51
   1-octadecanoyl-sn-glycerol 3-phosphate + Stearoyl-CoA (n-C18:0CoA) -> CoA + 1,2-dioctadecanoyl-sn-glycerol 3-phosphate  (cytoplasm)
   Genes: Micrococcus_luteus_RIT304__.RAST.CDS.1088 or Micrococcus_luteus_RIT304__.RAST.CDS.857 or Micrococcus_luteus_RIT304__.RAST.CDS.135

18. CDP-diacylglycerol synthetase (n-C18:0) (DASYN180), EC 2.7.7.41
   CTP + H+ + 1,2-dioctadecanoyl-sn-glycerol 3-phosphate -> CDP-1,2-dioctadecanoylglycerol + Diphosphate  (cytoplasm)
   Genes: Micrococcus_luteus_RIT304__.RAST.CDS.993

19. Phosphatidylglycerol synthase (n-C18:0) (PGSA180), EC 2.7.8.5
   CDP-1,2-dioctadecanoylglycerol + Glycerol 3-phosphate -> CMP + H+ + Phosphatidylglycerophosphate (dioctadecanoyl, n-C18:0)  (cytoplasm)
   Genes: Micrococcus_luteus_RIT304__.RAST.CDS.1480 or Micrococcus_luteus_RIT304__.RAST.CDS.657 or Micrococcus_luteus_RIT304__.RAST.CDS.2063

20. phosphatidylglycerol phosphate phosphatase (n-C18:0) (PGPP180), EC 3.1.3.27
   H2O + Phosphatidylglycerophosphate (dioctadecanoyl, n-C18:0) -> Phosphatidylglycerol (dioctadecanoyl, n-C18:0) + phosphate  (cytoplasm)

21. stearoyl-cardiolipin synthase (CLPNS180), EC 2.7.8.-
   2 Phosphatidylglycerol (dioctadecanoyl, n-C18:0) <-> cardiolipin (tetraoctadecanoyl, n-C18:0) + Glycerol  (cytoplasm)
   Genes: Micrococcus_luteus_RIT304__.RAST.CDS.1438

22. myristoyl-cardiolipin synthase (CLPNS140), EC 2.7.8.-
   2 Phosphatidylglycerol (ditetradecanoyl, n-C14:0) <-> cardiolipin (tetratetradecanoyl, n-C14:0) + Glycerol  (cytoplasm)
   Genes: Micrococcus_luteus_RIT304__.RAST.CDS.1438

23. palmitoyl-cardiolipin synthase (CLPNS160), EC 2.7.8.-
   2 Phosphatidylglycerol (dihexadecanoyl, n-C16:0) <-> cardiolipin (tetrahexadecanoyl, n-C16:0) + Glycerol  (cytoplasm)
   Genes: Micrococcus_luteus_RIT304__.RAST.CDS.1438

24. anteisopentadecanoyl-cardiolipin synthase (CLPNSAI15), EC 2.7.8.-
   2 Phosphatidylglycerol (12-methyl-tetradecanoyl, anteiso-C15) <-> cardiolipin (12-methyl-tetradecanoyl, anteiso-C15) + Glycerol  (cytoplasm)
   Genes: Micrococcus_luteus_RIT304__.RAST.CDS.1438

25. anteisoheptadecanoyl-cardiolipin synthase (CLPNSAI17), EC 2.7.8.-
   2 Phosphatidylglycerol (14-methyl-hexadecanoyl, anteiso-C17) <-> cardiolipin (14-methyl-hexadecanoyl, anteiso-C17) + Glycerol  (cytoplasm)
   Genes: Micrococcus_luteus_RIT304__.RAST.CDS.1438

26. isotetradecanoyl-cardiolipin synthase (CLPNSI14), EC 2.7.8.-
   2 Phosphatidylglycerol (12-methyltridecanoyl, iso-C14) <-> cardiolipin (12-methyl-tridecanoyl, iso-C14) + Glycerol  (cytoplasm)
   Genes: Micrococcus_luteus_RIT304__.RAST.CDS.1438

27. isopentadecanoyl-cardiolipin synthase (CLPNSI15), EC 2.7.8.-
   2 Phosphatidylglycerol (13-methyltetradecanoyl, iso-C15) <-> cardiolipin (13-methyl-tetradecanoyl, iso-C15) + Glycerol  (cytoplasm)
   Genes: Micrococcus_luteus_RIT304__.RAST.CDS.1438

28. isohexadecanoyl-cardiolipin synthase (CLPNSI16), EC 2.7.8.-
   2 Phosphatidylglycerol (14-methylpentadecanoyl, iso-C16) <-> cardiolipin (14-methyl-pentadecanoyl, iso-C16) + Glycerol  (cytoplasm)
   Genes: Micrococcus_luteus_RIT304__.RAST.CDS.1438

29. isoheptadecanoyl-cardiolipin synthase (CLPNSI17), EC 2.7.8.-
   2 Phosphatidylglycerol (15-methyl-hexadecanoyl, iso-C17) <-> cardiolipin (15-methyl-hexadecanoyl, iso-C17) + Glycerol  (cytoplasm)
   Genes: Micrococcus_luteus_RIT304__.RAST.CDS.1438

30. Glycerol Kinase (GLYK), EC 2.7.1.30
   ATP + Glycerol -> ADP + Glycerol 3-phosphate + H+  (cytoplasm)
   Genes: Micrococcus_luteus_RIT304__.RAST.CDS.737

31. glycerol-3-phosphate acyltransferase (C18:0) (G3PAT180), EC 2.3.1.15
   Glycerol 3-phosphate + Octadecanoyl-ACP (n-C18:0ACP) -> 1-octadecanoyl-sn-glycerol 3-phosphate + acyl carrier protein  (cytoplasm)

32. 1-octadecanoyl-sn-glycerol 3-phosphate O-acyltransferase (n-C18:0) (AGPAT180), EC 2.3.1.51
   1-octadecanoyl-sn-glycerol 3-phosphate + Octadecanoyl-ACP (n-C18:0ACP) -> acyl carrier protein + 1,2-dioctadecanoyl-sn-glycerol 3-phosphate  (cytoplasm)
   Genes: Micrococcus_luteus_RIT304__.RAST.CDS.135 or Micrococcus_luteus_RIT304__.RAST.CDS.857 or Micrococcus_luteus_RIT304__.RAST.CDS.1088

33. Lysophospholipase L1 (2-acylglycerophosphotidate, n-C18:0) (LPLIPAL1A180), EC 3.1.1.5
   1-octadecanoyl-sn-glycerol 3-phosphate + H2O -> Glycerol 3-phosphate + H+ + octadecanoate (n-C18:0)  (cytoplasm)

34. anteisoheptadecanoyl-glycerol-3-phosphate O-acyltransferase (G3PATAI17), EC 2.3.1.15
   fa12coa,Anteiso-C17:0 CoA Anteisoheptadecanoyl-CoA + Glycerol 3-phosphate -> 1-anteisoheptadecanoyl-sn-glycerol 3-phosphate (14-methyl-hexadecanoyl, anteiso-C17) + CoA  (cytoplasm)

35. anteisoheptadecanoyl-1-acylglycerol-3-phosphate O-acyltransferase (ACOAAGPATAI17), EC 2.3.1.51
   1-anteisoheptadecanoyl-sn-glycerol 3-phosphate (14-methyl-hexadecanoyl, anteiso-C17) + fa12coa,Anteiso-C17:0 CoA Anteisoheptadecanoyl-CoA -> CoA + 1,2-dianteisoheptadecanoyl-sn-glycerol 3-phosphate (14-methyl-hexadecanoyl, anteiso-C17)  (cytoplasm)
   Genes: Micrococcus_luteus_RIT304__.RAST.CDS.135 or Micrococcus_luteus_RIT304__.RAST.CDS.1088 or Micrococcus_luteus_RIT304__.RAST.CDS.857

36. anteisoheptadecanoyl-phosphatidate cytidylyltransferase (DASYNAI17), EC 2.7.7.41
   CTP + H+ + 1,2-dianteisoheptadecanoyl-sn-glycerol 3-phosphate (14-methyl-hexadecanoyl, anteiso-C17) -> CDP-1,2-dianteisoheptadecanoylglycerol (14-methyl-hexadecanoyl, anteiso-C17) + Diphosphate  (cytoplasm)
   Genes: Micrococcus_luteus_RIT304__.RAST.CDS.993

37. anteisoheptadecanoyl-CDPdiacylglycerolsn-glycerol-3-phosphate 3-phosphatidyltransferase (PGSAAI17), EC 2.7.8.5
   CDP-1,2-dianteisoheptadecanoylglycerol (14-methyl-hexadecanoyl, anteiso-C17) + Glycerol 3-phosphate -> CMP + H+ + Phosphatidylglycerophosphate (14-methyl-hexadecanoyl, anteiso-C17)  (cytoplasm)
   Genes: Micrococcus_luteus_RIT304__.RAST.CDS.2063 or Micrococcus_luteus_RIT304__.RAST.CDS.657 or Micrococcus_luteus_RIT304__.RAST.CDS.1480

38. anteisoheptadecanoyl-Phosphatidylglycerophosphate phosphohydrolase (PGPPAI17), EC 3.1.3.27
   H2O + Phosphatidylglycerophosphate (14-methyl-hexadecanoyl, anteiso-C17) -> Phosphatidylglycerol (14-methyl-hexadecanoyl, anteiso-C17) + phosphate  (cytoplasm)

39. anteisoheptadecanoyl-CDPdiacylglycerol-serine O-phosphatidyltransferase (PSSAAI17), EC 2.7.8.8
   CDP-1,2-dianteisoheptadecanoylglycerol (14-methyl-hexadecanoyl, anteiso-C17) + L-serine -> CMP + H+ + Phosphatidylserine (14-methyl-hexadecanoyl, anteiso-C17)  (cytoplasm)

40. anteisoheptadecanoyl-phosphatidylserine decarboxylase (PSDAI17), EC 4.1.1.65
   H+ + Phosphatidylserine (14-methyl-hexadecanoyl, anteiso-C17) -> CO2 + Phosphatidylethanolamine (14-methyl-hexadecanoyl, anteiso-C17)  (cytoplasm)

41. isoheptadecanoyl-glycerol-3-phosphate O-acyltransferase (G3PATI17), EC 2.3.1.15
   Glycerol 3-phosphate + fa11coa, Iso-C17:0 CoA Isoheptadecanoyl-CoA -> 1-isoheptadecanoyl-sn-glycerol 3-phosphate (15-methyl-hexadecanoyl, iso-C17) + CoA  (cytoplasm)

42. isoheptadecanoyl-1-acylglycerol-3-phosphate O-acyltransferase (ACOAAGPATI17), EC 2.3.1.51
   1-isoheptadecanoyl-sn-glycerol 3-phosphate (15-methyl-hexadecanoyl, iso-C17) + fa11coa, Iso-C17:0 CoA Isoheptadecanoyl-CoA -> CoA + 1,2-diisoheptadecanoyl-sn-glycerol 3-phosphate (15-methyl-hexadecanoyl, iso-C17)  (cytoplasm)
   Genes: Micrococcus_luteus_RIT304__.RAST.CDS.1088 or Micrococcus_luteus_RIT304__.RAST.CDS.857 or Micrococcus_luteus_RIT304__.RAST.CDS.135

43. isoheptadecanoyl-phosphatidate cytidylyltransferase (DASYNI17), EC 2.7.7.41
   CTP + H+ + 1,2-diisoheptadecanoyl-sn-glycerol 3-phosphate (15-methyl-hexadecanoyl, iso-C17) -> CDP-1,2-diisoheptadecanoylglycerol (15-methyl-hexadecanoyl, iso-C17) + Diphosphate  (cytoplasm)
   Genes: Micrococcus_luteus_RIT304__.RAST.CDS.993

44. isoheptadecanoyl-CDPdiacylglycerolsn-glycerol-3-phosphate 3-phosphatidyltransferase (PGSAI17), EC 2.7.8.5
   CDP-1,2-diisoheptadecanoylglycerol (15-methyl-hexadecanoyl, iso-C17) + Glycerol 3-phosphate -> CMP + H+ + Phosphatidylglycerophosphate (15-methyl-hexadecanoyl, iso-C17)  (cytoplasm)
   Genes: Micrococcus_luteus_RIT304__.RAST.CDS.1480 or Micrococcus_luteus_RIT304__.RAST.CDS.2063 or Micrococcus_luteus_RIT304__.RAST.CDS.657

45. isoheptadecanoyl-Phosphatidylglycerophosphate phosphohydrolase (PGPPI17), EC 3.1.3.27
   H2O + Phosphatidylglycerophosphate (15-methyl-hexadecanoyl, iso-C17) -> Phosphatidylglycerol (15-methyl-hexadecanoyl, iso-C17) + phosphate  (cytoplasm)

46. isoheptadecanoyl-CDPdiacylglycerol-serine O-phosphatidyltransferase (PSSAI17), EC 2.7.8.8
   CDP-1,2-diisoheptadecanoylglycerol (15-methyl-hexadecanoyl, iso-C17) + L-serine -> CMP + H+ + Phosphatidylserine (15-methyl-hexadecanoyl, iso-C17)  (cytoplasm)

47. isoheptadecanoyl-phosphatidylserine decarboxylase (PSDI17), EC 4.1.1.65
   H+ + Phosphatidylserine (15-methyl-hexadecanoyl, iso-C17) -> CO2 + Phosphatidylethanolamine (15-methyl-hexadecanoyl, iso-C17)  (cytoplasm)

48. glycerol-3-phosphate cytidylyltransferase (G3PCT), EC 2.7.7.39
   CTP + Glycerol 3-phosphate + H+ -> CDPglycerol + Diphosphate  (cytoplasm)

49. Glycerol-3-Phosphate Dehydrogenase (NAD) (G3PD1), EC 1.1.1.94
   Glycerol 3-phosphate + NAD+ <-> Dihydroxyacetone phosphate + H+ + NADH  (cytoplasm)
   Genes: Micrococcus_luteus_RIT304__.RAST.CDS.858

50. glycerol-3-phosphate dehydrogenase (NADP) (G3PD2), EC 1.1.1.94
   Glycerol 3-phosphate + NADP+ -> Dihydroxyacetone phosphate + H+ + NADPH  (cytoplasm)
   Genes: Micrococcus_luteus_RIT304__.RAST.CDS.858

51. Phosphatidylglycerol synthase (n-C12:0) (PGSA120), EC 2.7.8.5
   CDP-1,2-didodecanoylglycerol + Glycerol 3-phosphate -> CMP + H+ + Phosphatidylglycerophosphate (didodecanoyl, n-C12:0)  (cytoplasm)
   Genes: Micrococcus_luteus_RIT304__.RAST.CDS.1480 or Micrococcus_luteus_RIT304__.RAST.CDS.2063 or Micrococcus_luteus_RIT304__.RAST.CDS.657

52. Phosphatidylglycerol synthase (n-C14:1) (PGSA141), EC 2.7.8.5
   CDP-1,2-ditetradec-7-enoylglycerol + Glycerol 3-phosphate -> CMP + H+ + Phosphatidylglycerophosphate (ditetradec-7-enoyl, n-C14:1)  (cytoplasm)
   Genes: Micrococcus_luteus_RIT304__.RAST.CDS.2063 or Micrococcus_luteus_RIT304__.RAST.CDS.657 or Micrococcus_luteus_RIT304__.RAST.CDS.1480

53. Phosphatidylglycerol synthase (n-C16:0) (PGSA160), EC 2.7.8.5
   CDP-1,2-dihexadecanoylglycerol + Glycerol 3-phosphate -> CMP + H+ + Phosphatidylglycerophosphate (dihexadecanoyl, n-C16:0)  (cytoplasm)
   Genes: Micrococcus_luteus_RIT304__.RAST.CDS.1480 or Micrococcus_luteus_RIT304__.RAST.CDS.2063 or Micrococcus_luteus_RIT304__.RAST.CDS.657

54. Phosphatidylglycerol synthase (n-C16:1) (PGSA161), EC 2.7.8.5
   CDP-1,2-dihexadec-9-enoylglycerol + Glycerol 3-phosphate -> CMP + H+ + Phosphatidylglycerophosphate (dihexadec-9-enoyl, n-C16:1)  (cytoplasm)
   Genes: Micrococcus_luteus_RIT304__.RAST.CDS.2063 or Micrococcus_luteus_RIT304__.RAST.CDS.657 or Micrococcus_luteus_RIT304__.RAST.CDS.1480

55. Phosphatidylglycerol synthase (n-C18:1) (PGSA181), EC 2.7.8.5
   CDP-1,2-dioctadec-11-enoylglycerol + Glycerol 3-phosphate -> CMP + H+ + Phosphatidylglycerophosphate (dioctadec-11-enoyl, n-C18:1)  (cytoplasm)
   Genes: Micrococcus_luteus_RIT304__.RAST.CDS.1480 or Micrococcus_luteus_RIT304__.RAST.CDS.2063 or Micrococcus_luteus_RIT304__.RAST.CDS.657

56. anteisopentadecanoyl-CDPdiacylglycerolsn-glycerol-3-phosphate 3-phosphatidyltransferase (PGSAAI15), EC 2.7.8.5
   CDP-1,2-dianteisopentadecanoylglycerol (12-methyl-tetradecanoyl, anteiso-C15) + Glycerol 3-phosphate -> CMP + H+ + Phosphatidylglycerophosphate (12-methyl-tetradecanoyl, anteiso-C15)  (cytoplasm)
   Genes: Micrococcus_luteus_RIT304__.RAST.CDS.2063 or Micrococcus_luteus_RIT304__.RAST.CDS.657 or Micrococcus_luteus_RIT304__.RAST.CDS.1480

57. isotetradecanoyl-CDPdiacylglycerolsn-glycerol-3-phosphate 3-phosphatidyltransferase (PGSAI14), EC 2.7.8.5
   CDP-1,2-diisotetradecanoylglycerol (12-methyl-tridecanoyl, iso-C14) + Glycerol 3-phosphate -> CMP + H+ + Phosphatidylglycerophosphate (12-methyltridecanoyl, iso-C14)  (cytoplasm)
   Genes: Micrococcus_luteus_RIT304__.RAST.CDS.1480 or Micrococcus_luteus_RIT304__.RAST.CDS.657 or Micrococcus_luteus_RIT304__.RAST.CDS.2063

58. isopentadecanoyl-CDPdiacylglycerolsn-glycerol-3-phosphate 3-phosphatidyltransferase (PGSAI15), EC 2.7.8.5
   CDP-1,2-diisopentadecanoylglycerol (13-methyl-tetradecanoyl, iso-C15) + Glycerol 3-phosphate -> CMP + H+ + Phosphatidylglycerophosphate (13-methyltetradecanoyl, iso-C15)  (cytoplasm)
   Genes: Micrococcus_luteus_RIT304__.RAST.CDS.1480 or Micrococcus_luteus_RIT304__.RAST.CDS.2063 or Micrococcus_luteus_RIT304__.RAST.CDS.657

59. isohexadecanoyl-CDPdiacylglycerolsn-glycerol-3-phosphate 3-phosphatidyltransferase (PGSAI16), EC 2.7.8.5
   CDP-1,2-diisohexadecanoylglycerol (14-methyl-pentadecanoyl, iso-C16) + Glycerol 3-phosphate -> CMP + H+ + Phosphatidylglycerophosphate (14-methylpentadecanoyl, iso-C16)  (cytoplasm)
   Genes: Micrococcus_luteus_RIT304__.RAST.CDS.2063 or Micrococcus_luteus_RIT304__.RAST.CDS.657 or Micrococcus_luteus_RIT304__.RAST.CDS.1480

60. Phosphatidylserine syntase (n-C18:0) (PSSA180), EC 2.7.8.8
   CDP-1,2-dioctadecanoylglycerol + L-serine -> CMP + H+ + phosphatidylserine (dioctadecanoyl, n-C18:0)  (cytoplasm)

61. Phosphatidylserine decarboxylase (n-C18:0) (PSD180), EC 4.1.1.65
   H+ + phosphatidylserine (dioctadecanoyl, n-C18:0) -> CO2 + phosphatidylethanolamine (dioctadecanoyl, n-C18:0)  (cytoplasm)

62. palmitoyl-1-acylglycerol-3-phosphate O-acyltransferase (ACOAAGPAT160), EC 2.3.1.51
   1-hexadecanoyl-sn-glycerol 3-phosphate + Palmitoyl-CoA (n-C16:0CoA) -> CoA + 1,2-dihexadecanoyl-sn-glycerol 3-phosphate  (cytoplasm)
   Genes: Micrococcus_luteus_RIT304__.RAST.CDS.135 or Micrococcus_luteus_RIT304__.RAST.CDS.857 or Micrococcus_luteus_RIT304__.RAST.CDS.1088

63. CDP-diacylglycerol synthetase (n-C16:0) (DASYN160), EC 2.7.7.41
   CTP + H+ + 1,2-dihexadecanoyl-sn-glycerol 3-phosphate -> CDP-1,2-dihexadecanoylglycerol + Diphosphate  (cytoplasm)
   Genes: Micrococcus_luteus_RIT304__.RAST.CDS.993

64. isotetradecanoyl-1-acylglycerol-3-phosphate O-acyltransferase (ACOAAGPATI14), EC 2.3.1.51
   1-isotetradecanoyl-sn-glycerol 3-phosphate (12-methyl-tridecanoyl, iso-C14) + fa1coa,Iso-C14:0 CoA Isotetradecanoyl-CoA -> CoA + H+ + 1,2-diisotetradecanoyl-sn-glycerol 3-phosphate (12-methyl-tridecanoyl, iso-C14)  (cytoplasm)
   Genes: Micrococcus_luteus_RIT304__.RAST.CDS.857 or Micrococcus_luteus_RIT304__.RAST.CDS.1088 or Micrococcus_luteus_RIT304__.RAST.CDS.135

65. isotetradecanoyl-phosphatidate cytidylyltransferase (DASYNI14), EC 2.7.7.41
   CTP + H+ + 1,2-diisotetradecanoyl-sn-glycerol 3-phosphate (12-methyl-tridecanoyl, iso-C14) -> CDP-1,2-diisotetradecanoylglycerol (12-methyl-tridecanoyl, iso-C14) + Diphosphate  (cytoplasm)
   Genes: Micrococcus_luteus_RIT304__.RAST.CDS.993

66. isopentadecanoyl-1-acylglycerol-3-phosphate O-acyltransferase (ACOAAGPATI15), EC 2.3.1.51
   1-isopentadecanoyl-sn-glycerol 3-phosphate (13-methyl-tetradecanoyl, iso-C15) + fa3coa,Iso-C15:0 CoA Isopentadecanoyl-CoA -> CoA + H+ + 1,2-diisopentadecanoyl-sn-glycerol 3-phosphate (13-methyl-tetradecanoyl, iso-C15)  (cytoplasm)
   Genes: Micrococcus_luteus_RIT304__.RAST.CDS.135 or Micrococcus_luteus_RIT304__.RAST.CDS.1088 or Micrococcus_luteus_RIT304__.RAST.CDS.857

67. isopentadecanoyl-phosphatidate cytidylyltransferase (DASYNI15), EC 2.7.7.41
   CTP + H+ + 1,2-diisopentadecanoyl-sn-glycerol 3-phosphate (13-methyl-tetradecanoyl, iso-C15) -> CDP-1,2-diisopentadecanoylglycerol (13-methyl-tetradecanoyl, iso-C15) + Diphosphate  (cytoplasm)
   Genes: Micrococcus_luteus_RIT304__.RAST.CDS.993

68. isohexadecanoyl-1-acylglycerol-3-phosphate O-acyltransferase (ACOAAGPATI16), EC 2.3.1.51
   1-isohexadecanoyl-sn-glycerol 3-phosphate (14-methyl-pentadecanoyl, iso-C16) + fa6coa,Iso-C16:0 CoA Isohexadecanoyl-CoA -> CoA + H+ + 1,2-diisohexadecanoyl-sn-glycerol 3-phosphate (14-methyl-pentadecanoyl, iso-C16)  (cytoplasm)
   Genes: Micrococcus_luteus_RIT304__.RAST.CDS.1088 or Micrococcus_luteus_RIT304__.RAST.CDS.857 or Micrococcus_luteus_RIT304__.RAST.CDS.135

69. isohexadecanoyl-phosphatidate cytidylyltransferase (DASYNI16), EC 2.7.7.41
   CTP + H+ + 1,2-diisohexadecanoyl-sn-glycerol 3-phosphate (14-methyl-pentadecanoyl, iso-C16) -> CDP-1,2-diisohexadecanoylglycerol (14-methyl-pentadecanoyl, iso-C16) + Diphosphate  (cytoplasm)
   Genes: Micrococcus_luteus_RIT304__.RAST.CDS.993

70. anteisopentadecanoyl-1-acylglycerol-3-phosphate O-acyltransferase (ACOAAGPATAI15), EC 2.3.1.51
   1-anteisopentadecanoyl-sn-glycerol 3-phosphate (12-methyl-tetradecanoyl, anteiso-C15) + fa4coa,Anteiso-C15:0 CoA Anteisopentadecanoyl-CoA -> CoA + H+ + 1,2-dianteisopentadecanoyl-sn-glycerol 3-phosphate (12-methyl-tetradecanoyl, anteiso-C15)  (cytoplasm)
   Genes: Micrococcus_luteus_RIT304__.RAST.CDS.857 or Micrococcus_luteus_RIT304__.RAST.CDS.1088 or Micrococcus_luteus_RIT304__.RAST.CDS.135

71. anteisopentadecanoyl-phosphatidate cytidylyltransferase (DASYNAI15), EC 2.7.7.41
   CTP + H+ + 1,2-dianteisopentadecanoyl-sn-glycerol 3-phosphate (12-methyl-tetradecanoyl, anteiso-C15) -> CDP-1,2-dianteisopentadecanoylglycerol (12-methyl-tetradecanoyl, anteiso-C15) + Diphosphate  (cytoplasm)
   Genes: Micrococcus_luteus_RIT304__.RAST.CDS.993

72. CDP-diacylglycerol synthetase (n-C12:0) (DASYN120), EC 2.7.7.41
   CTP + H+ + 1,2-didodecanoyl-sn-glycerol 3-phosphate -> CDP-1,2-didodecanoylglycerol + Diphosphate  (cytoplasm)
   Genes: Micrococcus_luteus_RIT304__.RAST.CDS.993

73. 1-tetradecanoyl-sn-glycerol 3-phosphate O-acyltransferase (n-C14:0) (AGPAT140), EC 2.3.1.51
   1-tetradecanoyl-sn-glycerol 3-phosphate + Myristoyl-ACP (n-C14:0ACP) -> acyl carrier protein + 1,2-ditetradecanoyl-sn-glycerol 3-phosphate  (cytoplasm)
   Genes: Micrococcus_luteus_RIT304__.RAST.CDS.135 or Micrococcus_luteus_RIT304__.RAST.CDS.1088 or Micrococcus_luteus_RIT304__.RAST.CDS.857

74. 1-tetradec-7-enoyl-sn-glycerol 3-phosphate O-acyltransferase (n-C14:1) (AGPAT141), EC 2.3.1.51
   1-tetradec-7-enoyl-sn-glycerol 3-phosphate + cis-tetradec-7-enoyl-[acyl-carrier protein] (n-C14:1) -> acyl carrier protein + 1,2-ditetradec-7-enoyl-sn-glycerol 3-phosphate  (cytoplasm)
   Genes: Micrococcus_luteus_RIT304__.RAST.CDS.857 or Micrococcus_luteus_RIT304__.RAST.CDS.1088 or Micrococcus_luteus_RIT304__.RAST.CDS.135

75. CDP-diacylglycerol synthetase (n-C14:1) (DASYN141), EC 2.7.7.41
   CTP + H+ + 1,2-ditetradec-7-enoyl-sn-glycerol 3-phosphate -> CDP-1,2-ditetradec-7-enoylglycerol + Diphosphate  (cytoplasm)
   Genes: Micrococcus_luteus_RIT304__.RAST.CDS.993

76. 1-hexadecanoyl-sn-glycerol 3-phosphate O-acyltransferase (n-C16:0) (AGPAT160), EC 2.3.1.51
   1-hexadecanoyl-sn-glycerol 3-phosphate + Palmitoyl-ACP (n-C16:0ACP) -> acyl carrier protein + 1,2-dihexadecanoyl-sn-glycerol 3-phosphate  (cytoplasm)
   Genes: Micrococcus_luteus_RIT304__.RAST.CDS.135 or Micrococcus_luteus_RIT304__.RAST.CDS.857 or Micrococcus_luteus_RIT304__.RAST.CDS.1088

77. 1-hexadec-7-enoyl-sn-glycerol 3-phosphate O-acyltransferase (n-C16:1) (AGPAT161), EC 2.3.1.51
   1-hexadec-9-enoyl-sn-glycerol 3-phosphate + cis-hexadec-9-enoyl-[acyl-carrier protein] (n-C16:1) -> acyl carrier protein + 1,2-dihexadec-9-enoyl-sn-glycerol 3-phosphate  (cytoplasm)
   Genes: Micrococcus_luteus_RIT304__.RAST.CDS.1088 or Micrococcus_luteus_RIT304__.RAST.CDS.857 or Micrococcus_luteus_RIT304__.RAST.CDS.135

78. CDP-diacylglycerol synthetase (n-C16:1) (DASYN161), EC 2.7.7.41
   CTP + H+ + 1,2-dihexadec-9-enoyl-sn-glycerol 3-phosphate -> CDP-1,2-dihexadec-9-enoylglycerol + Diphosphate  (cytoplasm)
   Genes: Micrococcus_luteus_RIT304__.RAST.CDS.993

79. 1-octadec-7-enoyl-sn-glycerol 3-phosphate O-acyltransferase (n-C18:1) (AGPAT181), EC 2.3.1.51
   1-octadec-11-enoyl-sn-glycerol 3-phosphate + cis-octadec-11-enoyl-[acyl-carrier protein] (n-C18:1) -> acyl carrier protein + 1,2-dioctadec-11-enoyl-sn-glycerol 3-phosphate  (cytoplasm)
   Genes: Micrococcus_luteus_RIT304__.RAST.CDS.135 or Micrococcus_luteus_RIT304__.RAST.CDS.1088 or Micrococcus_luteus_RIT304__.RAST.CDS.857

80. CDP-diacylglycerol synthetase (n-C18:1) (DASYN181), EC 2.7.7.41
   CTP + H+ + 1,2-dioctadec-11-enoyl-sn-glycerol 3-phosphate -> CDP-1,2-dioctadec-11-enoylglycerol + Diphosphate  (cytoplasm)
   Genes: Micrococcus_luteus_RIT304__.RAST.CDS.993

81. Glycerophosphodiester Phosphodiesterase (Glycerophosphocholine) (GPDDA1), EC 3.1.4.2, 3.1.4.46
   sn-Glycero-3-phosphocholine + H2O -> Choline + Glycerol 3-phosphate + H+  (cytoplasm)
   Genes: Micrococcus_luteus_RIT304__.RAST.CDS.386 or Micrococcus_luteus_RIT304__.RAST.CDS.1320 or Micrococcus_luteus_RIT304__.RAST.CDS.1019 or Micrococcus_luteus_RIT304__.RAST.CDS.1038 or Micrococcus_luteus_RIT304__.RAST.CDS.380

82. Glycerophosphodiester phosphodiesterase (Glycerophosphoethanolamine) (GPDDA2), EC 3.1.4.46
   sn-Glycero-3-phosphoethanolamine + H2O -> Ethanolamine + Glycerol 3-phosphate + H+  (cytoplasm)
   Genes: Micrococcus_luteus_RIT304__.RAST.CDS.1019 or Micrococcus_luteus_RIT304__.RAST.CDS.386 or Micrococcus_luteus_RIT304__.RAST.CDS.1320 or Micrococcus_luteus_RIT304__.RAST.CDS.1038 or Micrococcus_luteus_RIT304__.RAST.CDS.380

83. Glycerophosphodiester phosphodiesterase (Glycerophosphoglycerol) (GPDDA4), EC 3.1.4.46
   Glycerophosphoglycerol + H2O -> Glycerol 3-phosphate + Glycerol + H+  (cytoplasm)
   Genes: Micrococcus_luteus_RIT304__.RAST.CDS.380 or Micrococcus_luteus_RIT304__.RAST.CDS.1038 or Micrococcus_luteus_RIT304__.RAST.CDS.1019 or Micrococcus_luteus_RIT304__.RAST.CDS.386 or Micrococcus_luteus_RIT304__.RAST.CDS.1320